Chondroitin sulfate biosynthesis in Fulmarus glacialis

Class: Glycan metabolism. Proteins placed by automatic annotation (unreviewed entries).

Member: protein xylosyltransferase (EC 2.4.2.26). Genes: N327_03435 (A0A093IDV3)
  L-seryl-[protein] + UDP-alpha-D-xylose = 3-O-(beta-D-xylosyl)-L-seryl-[protein] + UDP + H(+) [RHEA:50192]
